One subsystem of Gut microbiome atlas model msp_0239, a genome-scale metabolic model of Sutterellaceae bacterium 4NBBH2 (metagenomic species pangenome msp_0239): 14 reactions.
The model file names no subsystems; reactions are grouped by the subsystem or pathway that their identifiers have in BiGG, VMH, KEGG or MetaCyc, so a group may be only a fragment of its pathway.

1. L-Tyrosine:2-oxoglutarate aminotransferase, EC 2.6.1.1, 2.6.1.1, 2.6.1.9, 2.6.1.5, 2.6.1.57, 2.6.1.9
   2-Oxoglutarate + L-Tyrosine <=> L-Glutamate + p-hydroxyphenylpyruvate  (cytosol)

2. 4-Hydroxybenzoyl-CoA hydrolase, EC 3.1.2.23
   H2O + 4-Hydroxybenzoyl-CoA => CoA + H+ + 4-Hydroxybenzoate  (cytosol)

3. O-Succinylbenzoate:CoA ligase (AMP-forming), EC 6.2.1.26
   ATP + CoA + H+ + Succinylbenzoate => PPi + AMP + Succinylbenzoyl-CoA  (cytosol)

4. rxn05024, EC 4.1.3.36
   H+ + Succinylbenzoyl-CoA => H2O + 1,4-Dihydroxy-2-naphthoyl-CoA  (cytosol)

5. rxn05023, EC 3.1.2.-
   H2O + 1,4-Dihydroxy-2-naphthoyl-CoA => CoA + H+ + 1-4-Dihydroxy-2-naphthoate  (cytosol)

6. rxn04673, EC 2.5.1.-
   1-4-Dihydroxy-2-naphthoate + Phytyl diphosphate => CO2 + PPi + H+ + Demethylphylloquinone  (cytosol)

7. rxn04674, EC 2.1.1.-
   S-Adenosyl-L-methionine + Demethylphylloquinone => S-Adenosyl-homocysteine + H+ + Vitamin K1  (cytosol)

8. rxn03397, EC 2.1.1.-
   S-Adenosyl-L-methionine + 2-Octaprenyl-6-methoxy-1,4-benzoquinone => S-Adenosyl-homocysteine + H+ + 2-Octaprenyl-3-methyl-6-methoxy-1,4-benzoquinone  (cytosol)

9. S-adenosyl-L-methionine:gamma-tocopherol 5-O-methyltransferase, EC 2.1.1.95
   S-Adenosyl-L-methionine + gamma-Tocopherol => S-Adenosyl-homocysteine + H+ + Vitamin E  (cytosol)

10. s-adenosylmethione:2-demethylmenaquinol methyltransferase, EC 2.1.1.-
   S-Adenosyl-L-methionine + H+ + 2dmmq7 => S-Adenosyl-homocysteine + mql7  (cytosol)

11. rxn07332, EC 2.1.1.-, 2.1.1.295
   S-Adenosyl-L-methionine + 2-Methyl-6-phytylquinol => S-Adenosyl-homocysteine + H+ + 2,3-Dimethyl-5-phytylquinol  (cytosol)

12. rxn07335, EC 2.1.1.95
   S-Adenosyl-L-methionine + delta-Tocopherol => S-Adenosyl-homocysteine + H+ + beta-Tocopherol  (cytosol)

13. 2-succinyl-5-enolpyruvyl-6-hydroxy-3-cyclohexene-1-carboxylate, EC 2.2.1.9
   2-Oxoglutarate + H+ + Isochorismate => CO2 + 2-Succinyl-5-enolpyruvyl-6-hydroxy-3-cyclohexene-1-carboxylate  (cytosol)

14. 2-succinyl-6-hydroxy-2,4-cyclohexadiene-1-carboxylate synthase, EC 4.2.99.20
   2-Succinyl-5-enolpyruvyl-6-hydroxy-3-cyclohexene-1-carboxylate => Pyruvate + SHCHC  (cytosol)

Subsystem: Ubiquinone and other terpenoid-quinone biosynthesis